# Insect hormone biosynthesis - Cryptotermes secundus (drywood termite)
KEGG pathway csec00981
Organism: Cryptotermes secundus (drywood termite) (Eukaryotes > Animals > Insects > other Insecta)
The steps and any description are KEGG's general ones. This genome's genes are matched to them by orthology.
Class: Metabolism > Metabolism of terpenoids and polyketides

[Juvenile hormone biosynthesis, insects, farnesyl-PP => juvenile hormone III (module M01047, complete in this genome)]
1) trans,trans-Farnesyl diphosphate => (2E,6E)-Farnesol. trans,trans-Farnesyl diphosphate + 2 H2O <=> (2E,6E)-Farnesol + 2 Orthophosphate (R08144, EC 3.1.3.-). Catalysed by farnesyl diphosphate phosphatase: 111870538.
2) (2E,6E)-Farnesol => 2-trans,6-trans-Farnesal. (2E,6E)-Farnesol + NADP+ <=> 2-trans,6-trans-Farnesal + NADPH + H+ (R03264, EC 1.1.1.216). Catalysed by NADP+-dependent farnesol dehydrogenase: 111868323, 111868324, 111868325, 111868332, 111871121, 111873474, 111873475, 111873480, 111873482, 111873483, 111875543, 111875546.
3) 2-trans,6-trans-Farnesal => Farnesoic acid. 2-trans,6-trans-Farnesal + NAD+ + H2O <=> Farnesoic acid + NADH + H+ (R08146, EC 1.2.1.3). Catalysed by aldehyde dehydrogenase (NAD+): 111869767, 111870178, 111870181, 111870183, Aldh (111871324).
4) Farnesoic acid => Methyl farnesoate. Farnesoic acid + S-Adenosyl-L-methionine <=> Methyl farnesoate + S-Adenosyl-L-homocysteine (R08147, EC 2.1.1.325). Catalysed by juvenile hormone-III synthase: jhamt (111862089).
5) Methyl farnesoate => Juvenile hormone III. Methyl farnesoate + [Reduced NADPH---hemoprotein reductase] + Oxygen <=> Juvenile hormone III + [Oxidized NADPH---hemoprotein reductase] + H2O (R08148, EC 1.14.14.127). Catalysed by methyl farnesoate epoxidase / farnesoate epoxidase: 111866554, 111868805, 111871464, 111871465.
6) From the product of step 3: Farnesoic acid => Juvenile hormone III acid. Farnesoic acid + [Reduced NADPH---hemoprotein reductase] + Oxygen <=> Juvenile hormone III acid + [Oxidized NADPH---hemoprotein reductase] + H2O (R10925, EC 1.14.14.128). Catalysed by methyl farnesoate epoxidase / farnesoate epoxidase: 111866554, 111868805, 111871464, 111871465.
7) Juvenile hormone III acid => Juvenile hormone III. Juvenile hormone III acid + S-Adenosyl-L-methionine <=> Juvenile hormone III + S-Adenosyl-L-homocysteine (R08151, EC 2.1.1.325). Catalysed by juvenile hormone-III synthase: jhamt.

[Molting hormone biosynthesis, insects, 2,22,25-trideoxyecdysone => ecdysone => 20-hydroxyecdysone (module M01013, complete in this genome)]
1) 2,22,25-Trideoxyecdysone <=> 2,22-Dideoxyecdysone (R08133, EC 1.14.-.-). Catalysed by ecdysteroid 25-hydroxylase: phtm (111869190).
2) 2,22-Dideoxyecdysone => 2-Deoxyecdysone. 2,22-Dideoxyecdysone + Oxygen + 2 Reduced adrenal ferredoxin + 2 H+ <=> 2-Deoxyecdysone + 2 Oxidized adrenal ferredoxin + H2O (R08134, EC 1.14.15.44). Catalysed by 3-dehydro-2,22-dideoxyecdysone 22-hydroxylase: 111865689.
3) 2-Deoxyecdysone <=> Ecdysone (R08135, EC 1.14.-.-). Catalysed by ecdysteroid 2-hydroxylase: sad (111874099).
4) Ecdysone => 20-Hydroxyecdysone. Ecdysone + Reduced acceptor + Oxygen <=> 20-Hydroxyecdysone + Acceptor + H2O (R02374, EC 1.14.99.22). Catalysed by ecdysone 20-monooxygenase: shd (111867707).

[Further reactions]
Juvenile hormone III => Juvenile hormone III acid. Juvenile hormone III + H2O <=> Juvenile hormone III acid + Methanol (R08149, EC 3.1.1.59). Catalysed by juvenile-hormone esterase: 111861666, 111862711, 111868484, 111871333, 111871335.
Juvenile hormone III acid => (10S)-Juvenile hormone III acid diol. Juvenile hormone III acid + H2O <=> (10S)-Juvenile hormone III acid diol (R08152). Catalysed by juvenile hormone epoxide hydrolase: 111873913.
Juvenile hormone III => (10S)-Juvenile hormone III diol. Juvenile hormone III + H2O <=> (10S)-Juvenile hormone III diol (R08153). Catalysed by juvenile hormone epoxide hydrolase: 111873913.
(10S)-Juvenile hormone III diol => (10S)-Juvenile hormone III acid diol. (10S)-Juvenile hormone III diol + H2O <=> (10S)-Juvenile hormone III acid diol + Methanol (R08150, EC 3.1.1.59). Catalysed by juvenile-hormone esterase: 111861666, 111862711, 111868484, 111871333, 111871335.
20-Hydroxyecdysone <=> 20,26-Dihydroxyecdysone (R08143, EC 1.14.-.-). Catalysed by 26-hydroxylase: Cyp18a1 (111869188).
Cholesterol => 7-Dehydrocholesterol. Cholesterol + Oxygen + NADH + H+ <=> 7-Dehydrocholesterol + NAD+ + 2 H2O (R11007, EC 1.14.19.21). Catalysed by cholesterol 7-desaturase: nvd (111867050).
7-Dehydrocholesterol <=> 14alpha-Hydroxy-5beta-cholest-7-ene-3,6-dione (R08132). Catalysed by cytochrome P450 family 307 subfamily A: 111867043.
14alpha-Hydroxy-5beta-cholest-7-ene-3,6-dione <=> 2,22-Dideoxy-3-dehydroecdysone (R08136, EC 1.14.-.-). Catalysed by ecdysteroid 25-hydroxylase: phtm.
2,22-Dideoxy-3-dehydroecdysone => 3-Dehydro-2-deoxyecdysone. 2,22-Dideoxy-3-dehydroecdysone + Oxygen + 2 Reduced adrenal ferredoxin + 2 H+ <=> 3-Dehydro-2-deoxyecdysone + 2 Oxidized adrenal ferredoxin + H2O (R08138, EC 1.14.15.44). Catalysed by 3-dehydro-2,22-dideoxyecdysone 22-hydroxylase: 111865689.
3-Dehydro-2-deoxyecdysone <=> 3-Dehydroecdysone (R08139, EC 1.14.-.-). Catalysed by ecdysteroid 2-hydroxylase: sad.
Cholesterol => 7-Dehydrocholesterol. Cholesterol + Oxygen + NADPH + H+ <=> 7-Dehydrocholesterol + NADP+ + 2 H2O (R11008, EC 1.14.19.21). Catalysed by cholesterol 7-desaturase: nvd.

[Modules complete in this genome]
Molting hormone biosynthesis, insects, 2,22,25-trideoxyecdysone => ecdysone => 20-hydroxyecdysone (M01013)
Juvenile hormone biosynthesis, insects, farnesyl-PP => juvenile hormone III (M01047)
